# Photosynthesis > photophosphorylation > photosystem II > PS-II complex > component PsbY

Organism: Chenopodium quinoa
Source: MapMan bin assignment (PLAZA 5.0)

Genes assigned to this bin (3):
- LOC110687597 (photosystem II core complex proteins psbY, chloroplastic-like)
- LOC110710068 (photosystem II core complex proteins psbY, chloroplastic-like)
- LOC110712389 (photosystem II core complex proteins psbY, chloroplastic-like)

Identifier: 1.1.1.2.13
Parent bin: Photosynthesis > photophosphorylation > photosystem II > PS-II complex
